Target: Phc1
Organism: Mus musculus (translated from human by orthology)
Evidence: text mining, prediction, high-throughput screens or automatic expansion of pathway diagrams; not curated as such by hand
Identifier: Q64028
Protein name: Polyhomeotic-like protein 1

Text-mined or predicted regulation:
- Transcription factors without a cited paper, each regulates transcription of Phc1: Ctcf, Ets1, Fos, Gata3, Spi1 [PAZAR, DoRothEA confidence D]